Trehalose biosynthesis in Kribbella caucasensis

Class: Glycan biosynthesis. Proteins placed by automatic annotation (unreviewed entries).

Member: trehalose-phosphatase (EC 3.1.3.12). Genes: EV643_12090 (A0A4R6JJU2)
  alpha,alpha-trehalose 6-phosphate + H2O = alpha,alpha-trehalose + phosphate [RHEA:23420]
Other members. Genes: EV643_104143 (A0A4R6KHU3)
